MapMan bin: Multi-process regulation > phosphatidylinositol and inositol phosphate system > biosynthesis > inositol phosphate kinase activities > inositol polyphosphate kinase (ITPK)
Species: Micromonas commoda
Database: MapMan bin assignment (PLAZA 5.0)
Identifier: 27.5.1.5.3
Parent bin: Multi-process regulation > phosphatidylinositol and inositol phosphate system > biosynthesis > inositol phosphate kinase activities

Genes assigned to this bin (1):
- MCO14G111
